# Glycosaminoglycan degradation - Thermochaetoides thermophila
KEGG pathway cthr00531
Organism: Thermochaetoides thermophila (Eukaryotes > Fungi > Ascomycetes > Sordariomycetes)
The steps and any description are KEGG's general ones. This genome's genes are matched to them by orthology.
Class: Metabolism > Glycan biosynthesis and metabolism

Reactions
- (Gal)1 (GlcNAc)2 (S)1 => (Gal)1 (GlcNAc)1 (S)1. G13074 + H2O <=> G01391 + N-Acetyl-D-glucosamine (R07809, EC 3.2.1.52). Catalysed by hexosaminidase: CTHT_0057690.
- (Gal)1 (GlcNAc)2 (S)2 => (Gal)1 (GlcNAc)1 (S)1. G13073 + H2O <=> G01391 + N-Acetyl-D-glucosamine 6-sulfate (R07810, EC 3.2.1.52). Catalysed by hexosaminidase: CTHT_0057690.
